# Vesicle trafficking > exocytic trafficking > exocytosis regulation

Organism: Oryza sativa Japonica Group
Source: MapMan bin assignment (MapMan store resource 541)

Vesicle trafficking > exocytic trafficking > exocytosis regulation > Exocyst-associated SCD complex (4):
- LOC4337810 (coiled-coil domain-containing protein SCD2)
- LOC4326316 (DENN domain and WD repeat-containing protein SCD1)
- LOC4326960 (coiled-coil domain-containing protein SCD2)
- LOC4350603 (coiled-coil domain-containing protein SCD2)

Vesicle trafficking > exocytic trafficking > exocytosis regulation > regulatory protein (SCAMP) (8):
LOC9266378, LOC4336849, LOC4339247, LOC4333331, LOC4327836, LOC107278716, LOC107277085, LOC4343617

Vesicle trafficking > exocytic trafficking > exocytosis regulation > regulatory protein (NERD1) (1):
LOC4327975

Identifier: 22.4.2
Parent bin: Vesicle trafficking > exocytic trafficking
Child terms with annotated genes: Vesicle trafficking > exocytic trafficking > exocytosis regulation > Exocyst-associated SCD complex (4); Vesicle trafficking > exocytic trafficking > exocytosis regulation > regulatory protein (SCAMP) (8); Vesicle trafficking > exocytic trafficking > exocytosis regulation > regulatory protein (NERD1) (1)
